# Glycolysis / Gluconeogenesis - Corynebacterium glyciniphilum
KEGG pathway cgy00010
Organism: Corynebacterium glyciniphilum (Prokaryotes > Bacteria > Actinomycetota > Corynebacterium)
Genes are placed on KEGG's reference pathway by orthology. The organism may not use every step.
Class: Metabolism > Carbohydrate metabolism

[Glycolysis (Embden-Meyerhof pathway), glucose => pyruvate (module M00001, complete in this genome)]
Step 1: alpha-D-Glucose => alpha-D-Glucose 6-phosphate. ATP + alpha-D-Glucose <=> ADP + alpha-D-Glucose 6-phosphate (R01786, EC 2.7.1.2). Catalysed by glucokinase: glk (CGLY_09825). Alternatively: Polyphosphate + alpha-D-Glucose <=> Polyphosphate + alpha-D-Glucose 6-phosphate (R02189, EC 2.7.1.63). Catalysed by polyphosphate glucokinase: ppgK (CGLY_08010).
Step 2: alpha-D-Glucose 6-phosphate <=> D-Fructose 6-phosphate (R13199, EC 5.3.1.9). Catalysed by glucose-6-phosphate isomerase: pgi (CGLY_12645).
Step 3: D-Fructose 6-phosphate => D-Fructose 1,6-bisphosphate. ATP + D-Fructose 6-phosphate <=> ADP + D-Fructose 1,6-bisphosphate (R00756, EC 2.7.1.11). Catalysed by ATP-dependent phosphofructokinase / diphosphate-dependent phosphofructokinase: pfkA (CGLY_06880).
Step 4: D-Fructose 1,6-bisphosphate <=> Glycerone phosphate + D-Glyceraldehyde 3-phosphate (R01068, EC 4.1.2.13). Catalysed by fructose-bisphosphate aldolase, class II: fba (CGLY_14155).
Step 5: Glycerone phosphate <=> D-Glyceraldehyde 3-phosphate. D-Glyceraldehyde 3-phosphate <=> Glycerone phosphate (R01015, EC 5.3.1.1). Catalysed by triosephosphate isomerase (TIM): tpiA (CGLY_08455).
Step 6: D-Glyceraldehyde 3-phosphate <=> 3-Phospho-D-glyceroyl phosphate. D-Glyceraldehyde 3-phosphate + Orthophosphate + NAD+ <=> 3-Phospho-D-glyceroyl phosphate + NADH + H+ (R01061, EC 1.2.1.12). Catalysed by glyceraldehyde 3-phosphate dehydrogenase (phosphorylating): gapA1 (CGLY_06600), gapA2 (CGLY_08445).
Step 7: 3-Phospho-D-glyceroyl phosphate <=> 3-Phospho-D-glycerate. ATP + 3-Phospho-D-glycerate <=> ADP + 3-Phospho-D-glyceroyl phosphate (R01512, EC 2.7.2.3). Catalysed by phosphoglycerate kinase: pgk (CGLY_08450).
Step 8: 3-Phospho-D-glycerate <=> 2-Phospho-D-glycerate. 2-Phospho-D-glycerate <=> 3-Phospho-D-glycerate (R01518, EC 5.4.2.11). Catalysed by 2,3-bisphosphoglycerate-dependent phosphoglycerate mutase: gpmA (CGLY_03155); 2,3-bisphosphoglycerate-dependent phosphoglycerate mutase: CGLY_01100.
Step 9: 2-Phospho-D-glycerate <=> Phosphoenolpyruvate. 2-Phospho-D-glycerate <=> Phosphoenolpyruvate + H2O (R00658, EC 4.2.1.11). Catalysed by enolase 1/2/3: eno (CGLY_05145).
Step 10: Phosphoenolpyruvate => Pyruvate. ATP + Pyruvate <=> ADP + Phosphoenolpyruvate (R00200, EC 2.7.1.40). Catalysed by pyruvate kinase: pyk (CGLY_09460).

[Gluconeogenesis, oxaloacetate => fructose-6P (module M00003, complete in this genome)]
Step 1: Oxaloacetate => Phosphoenolpyruvate. GTP + Oxaloacetate <=> GDP + Phosphoenolpyruvate + CO2 (R00431, EC 4.1.1.32). Catalysed by phosphoenolpyruvate carboxykinase (GTP): pck (CGLY_14985). Alternatively: ITP + Oxaloacetate <=> IDP + Phosphoenolpyruvate + CO2 (R00726, EC 4.1.1.32). Catalysed by phosphoenolpyruvate carboxykinase (GTP): pck.
Step 2: Phosphoenolpyruvate <=> 2-Phospho-D-glycerate. Reaction R00658 (eno), as in step 9 of module M00001.
Step 3: 2-Phospho-D-glycerate <=> 3-Phospho-D-glycerate. Reaction R01518 (gpmA, CGLY_01100), as in step 8 of module M00001.
Step 4: 3-Phospho-D-glycerate <=> 3-Phospho-D-glyceroyl phosphate. Reaction R01512 (pgk), as in step 7 of module M00001.
Step 5: 3-Phospho-D-glyceroyl phosphate <=> D-Glyceraldehyde 3-phosphate. Reaction R01061 (gapA1, gapA2), as in step 6 of module M00001.
Step 6: D-Glyceraldehyde 3-phosphate <=> Glycerone phosphate. Reaction R01015 (tpiA), as in step 5 of module M00001.
Step 7: Glycerone phosphate + D-Glyceraldehyde 3-phosphate <=> D-Fructose 1,6-bisphosphate. Reaction R01068 (fba), as in step 4 of module M00001.
Step 8: D-Fructose 1,6-bisphosphate => D-Fructose 6-phosphate. D-Fructose 1,6-bisphosphate + H2O <=> D-Fructose 6-phosphate + Orthophosphate (R00762, EC 3.1.3.11). Catalysed by fructose-1,6-bisphosphatase II: glpX (CGLY_06225).

[Pyruvate oxidation, pyruvate => acetyl-CoA (module M00307, complete in this genome)]
Step 1: Pyruvate + Thiamin diphosphate => 2-(alpha-Hydroxyethyl)thiamine diphosphate. Pyruvate + Thiamin diphosphate <=> 2-(alpha-Hydroxyethyl)thiamine diphosphate + CO2 (R00014, EC 1.2.4.1). Catalysed by pyruvate dehydrogenase E1 component: aceE (CGLY_10125).
Step 2: 2-(alpha-Hydroxyethyl)thiamine diphosphate + Enzyme N6-(lipoyl)lysine <=> [Dihydrolipoyllysine-residue acetyltransferase] S-acetyldihydrolipoyllysine + Thiamin diphosphate (R03270, EC 1.2.4.1). Catalysed by pyruvate dehydrogenase E1 component: aceE.
Step 3: [Dihydrolipoyllysine-residue acetyltransferase] S-acetyldihydrolipoyllysine <=> Acetyl-CoA + Enzyme N6-(dihydrolipoyl)lysine. Acetyl-CoA + Enzyme N6-(dihydrolipoyl)lysine <=> CoA + [Dihydrolipoyllysine-residue acetyltransferase] S-acetyldihydrolipoyllysine (R02569, EC 2.3.1.12). Catalysed by pyruvate dehydrogenase E2 component (dihydrolipoyllysine-residue acetyltransferase): sucB (CGLY_09920).
* Alternative to steps 1-3: Pyruvate => Acetyl-CoA. Pyruvate + CoA + NAD+ <=> Acetyl-CoA + CO2 + NADH + H+ (R00209, EC 1.2.1.104). Catalysed by pyruvate dehydrogenase E1 component: aceE; dihydrolipoyl dehydrogenase: lpd (CGLY_02990); pyruvate dehydrogenase E2 component (dihydrolipoyllysine-residue acetyltransferase): sucB.
Step 4: Enzyme N6-(dihydrolipoyl)lysine <=> Enzyme N6-(lipoyl)lysine. Enzyme N6-(dihydrolipoyl)lysine + NAD+ <=> Enzyme N6-(lipoyl)lysine + NADH + H+ (R07618, EC 1.8.1.4). Catalysed by dihydrolipoyl dehydrogenase: lpd.

[Further reactions]
* alpha-D-Glucose <=> beta-D-Glucose (R01602, EC 5.1.3.3). Catalysed by aldose 1-epimerase: CGLY_12625.
* beta-D-Glucose => beta-D-Glucose 6-phosphate. ATP + beta-D-Glucose <=> ADP + beta-D-Glucose 6-phosphate (R01600, EC 2.7.1.2). Catalysed by glucokinase: glk.
* beta-D-Glucose => beta-D-Glucose 6-phosphate. Polyphosphate + beta-D-Glucose <=> Polyphosphate + beta-D-Glucose 6-phosphate (R02187, EC 2.7.1.63). Catalysed by polyphosphate glucokinase: ppgK.
* alpha-D-Glucose 6-phosphate <=> beta-D-Glucose 6-phosphate (R02739, EC 5.3.1.9). Catalysed by glucose-6-phosphate isomerase: pgi.
* alpha-D-Glucose 6-phosphate <=> beta-D-Fructose 6-phosphate (R02740, EC 5.3.1.9). Catalysed by glucose-6-phosphate isomerase: pgi.
* D-Fructose 6-phosphate <=> D-Fructose 1,6-bisphosphate. Diphosphate + D-Fructose 6-phosphate <=> Orthophosphate + D-Fructose 1,6-bisphosphate (R00764, EC 2.7.1.90). Catalysed by ATP-dependent phosphofructokinase / diphosphate-dependent phosphofructokinase: pfkA.
* Pyruvate <=> Phosphoenolpyruvate. ATP + Pyruvate + H2O <=> AMP + Phosphoenolpyruvate + Orthophosphate (R00199, EC 2.7.9.2). Catalysed by pyruvate, water dikinase: ppsA (CGLY_12975).
* Acetaldehyde <=> Acetate. Acetaldehyde + NADP+ + H2O <=> Acetate + NADPH + H+ (R00711, EC 1.2.1.-). Catalysed by aldehyde dehydrogenase: aldA (CGLY_00990).
* (S)-Lactate <=> Pyruvate. (S)-Lactate + NAD+ <=> Pyruvate + NADH + H+ (R00703, EC 1.1.1.27). Catalysed by L-lactate dehydrogenase: ldh (CGLY_15335).
* Ethanol <=> Acetaldehyde. Ethanol + NADP+ <=> Acetaldehyde + NADPH + H+ (R00746, EC 1.1.1.2). Catalysed by alcohol dehydrogenase (NADP+): adhC1 (CGLY_00170), adhC2 (CGLY_15890).
* Ethanol <=> Acetaldehyde. Ethanol + NAD+ <=> Acetaldehyde + NADH + H+ (R00754, EC 1.1.1.1). Catalysed by alcohol dehydrogenase, propanol-preferring: CGLY_00725.
* D-Glucose => alpha-D-Glucose 6-phosphate. Protein N(pi)-phospho-L-histidine + D-Glucose <=> Protein histidine + alpha-D-Glucose 6-phosphate (R02738, EC 2.7.1.199). Catalysed by sugar PTS system EIIA component: CGLY_14445.
* Salicin => Salicin 6-phosphate. Protein N(pi)-phospho-L-histidine + Salicin <=> Protein histidine + Salicin 6-phosphate (R04394, EC 2.7.1.-). Catalysed by sugar PTS system EIIA component: CGLY_14445.
* Salicin 6-phosphate => beta-D-Glucose 6-phosphate. Salicin 6-phosphate + H2O <=> Salicyl alcohol + beta-D-Glucose 6-phosphate (R05134, EC 3.2.1.86). Catalysed by 6-phospho-beta-glucosidase: bglA (CGLY_00395).
* Arbutin => Arbutin 6-phosphate. Protein N(pi)-phospho-L-histidine + Arbutin <=> Protein histidine + Arbutin 6-phosphate (R05132, EC 2.7.1.-). Catalysed by sugar PTS system EIIA component: CGLY_14445.
* Arbutin 6-phosphate => beta-D-Glucose 6-phosphate. Arbutin 6-phosphate + H2O <=> Hydroquinone + beta-D-Glucose 6-phosphate (R05133, EC 3.2.1.86). Catalysed by 6-phospho-beta-glucosidase: bglA.

[Modules complete in this genome]
* Glycolysis, core module involving three-carbon compounds (M00002)
* Gluconeogenesis, oxaloacetate => fructose-6P (M00003)
* Glycolysis (Embden-Meyerhof pathway), glucose => pyruvate (M00001)
* Pyruvate oxidation, pyruvate => acetyl-CoA (M00307)
